RNA polymerase in Bremerella volcania Pan97

Genome GCF_007748115.1 (Planctomycetota); 9 of 16 orthologous groups present.

- RpoA, DNA-directed RNA polymerase, alpha subunit/40 kD subunit (COG0202): Pan97_RS09205 (WP_144971837.1, 443 aa), Pan97_RS19900 (WP_105349800.1, 94 aa), Pan97_RS23235 (WP_144976801.1, 331 aa)
- RpoB, DNA-directed RNA polymerase, beta subunit/140 kD subunit (COG0085): Pan97_RS23395 (WP_144976835.1, 1249 aa)
- RpoC, DNA-directed RNA polymerase, beta' subunit/160 kD subunit (COG0086): Pan97_RS23390 (WP_144976833.1, 1480 aa)
- RpoD, DNA-directed RNA polymerase, sigma subunit (sigma70/sigma32) (COG0568): Pan97_RS00120 (WP_144969577.1, 517 aa), Pan97_RS07130 (WP_196782307.1, 510 aa), Pan97_RS07500 (WP_165698652.1, 237 aa), Pan97_RS15790 (WP_144974156.1, 557 aa), Pan97_RS20220 (WP_144975769.1, 299 aa), Pan97_RS22535 (WP_144976557.1, 503 aa), Pan97_RS23465 (WP_144976849.1, 557 aa)
- RpoE, DNA-directed RNA polymerase specialized sigma subunit, sigma24 family (COG1595): Pan97_RS01505 (WP_196782242.1, 157 aa), Pan97_RS01510 (WP_144970092.1, 209 aa), Pan97_RS02090 (WP_144970309.1, 189 aa), Pan97_RS02530 (WP_196782261.1, 184 aa), Pan97_RS02865 (WP_144970586.1, 189 aa), Pan97_RS03115 (WP_165698586.1, 175 aa), Pan97_RS03450 (WP_144970758.1, 200 aa), Pan97_RS04760 (WP_165698612.1, 177 aa), Pan97_RS05255 (WP_165698622.1, 190 aa), Pan97_RS06835 (WP_144971371.1, 166 aa), Pan97_RS09080 (WP_241676414.1, 289 aa), Pan97_RS11370 (WP_144972584.1, 203 aa), Pan97_RS11830 (WP_241676389.1, 183 aa), Pan97_RS12160 (WP_144972887.1, 191 aa), Pan97_RS13960 (WP_144973503.1, 170 aa), Pan97_RS14000 (WP_144973515.1, 171 aa), Pan97_RS14085 (WP_165698756.1, 175 aa), Pan97_RS14255 (WP_144973605.1, 200 aa), Pan97_RS14500 (WP_144973693.1, 190 aa), Pan97_RS14970 (WP_144973868.1, 217 aa), Pan97_RS15040 (WP_144973892.1, 206 aa), Pan97_RS18375 (WP_144975090.1, 193 aa), Pan97_RS18425 (WP_165698838.1, 170 aa), Pan97_RS18555 (WP_165698842.1, 179 aa), Pan97_RS18590 (WP_144975172.1, 173 aa), Pan97_RS18715 (WP_144975217.1, 187 aa), Pan97_RS19135 (WP_144975380.1, 169 aa), Pan97_RS19265 (WP_144975429.1, 196 aa), Pan97_RS21460 (WP_241676328.1, 193 aa), Pan97_RS21915 (WP_144976345.1, 183 aa), Pan97_RS21930 (WP_144976351.1, 178 aa), Pan97_RS22145 (WP_196782448.1, 171 aa), Pan97_RS22885 (WP_144976677.1, 190 aa), Pan97_RS23995 (WP_144977120.1, 190 aa), Pan97_RS24080 (WP_144977166.1, 218 aa), Pan97_RS24885 (WP_144977569.1, 175 aa), Pan97_RS24925 (WP_144977585.1, 204 aa), Pan97_RS24945 (WP_196782213.1, 219 aa), Pan97_RS25075 (WP_241676340.1, 212 aa), Pan97_RS26815 (WP_144972734.1, 242 aa)
- RpoN, DNA-directed RNA polymerase specialized sigma subunit, sigma54 homolog (COG1508): Pan97_RS11725 (WP_144972724.1, 492 aa)
- RpoZ, DNA-directed RNA polymerase, subunit K/omega (COG1758): Pan97_RS17220 (WP_144974660.1, 88 aa)
- FliA, DNA-directed RNA polymerase specialized sigma subunit (COG1191): Pan97_RS03895 (WP_144970838.1, 228 aa), Pan97_RS07020 (WP_144971406.1, 262 aa)
- RPC10, DNA-directed RNA polymerase, subunit RPC12/RpoP, contains C4-type Zn-finger (COG1996): Pan97_RS08610 (WP_144971689.1, 330 aa), Pan97_RS08615 (WP_196782325.1, 380 aa)
Not found in this genome: RpoE (COG3343), RpoEps (COG5503), RpoF (COG1460), RPB5 (COG2012), RPB7 (COG1095), RPB9 (COG1594), RPB11 (COG1761)
